Lipoprotein biosynthesis (signal peptide cleavage) in Pyruvatibacter mobilis

Class: Protein modification. Proteins placed by automatic annotation (unreviewed entries).

Other members. Genes: lspA (GTQ45_11200, A0A845QDP3)
